Siroheme biosynthesis in Noviherbaspirillum saxi

Class: Porphyrin-containing compound metabolism. Proteins placed by automatic annotation (unreviewed entries).

Other members. Genes: cobA (D3871_13240, A0A3A3FXH7), cobA (D3871_05770, A0A3A3G7F0)
